Glycerophospholipid metabolism in Gordonibacter urolithinfaciens

Class: Membrane lipid metabolism. Proteins placed by automatic annotation (unreviewed entries).

Member: glycerol-3-phosphate dehydrogenase [NAD(P)(+)] (EC 1.1.1.94); glycerol-3-phosphate dehydrogenase (NAD(+)) (EC 1.1.1.8). Genes: gpsA (GO738_13440, A0A6N8IKA6)
  sn-glycerol 3-phosphate + NAD(+) = dihydroxyacetone phosphate + NADH + H(+) [RHEA:11092]
  sn-glycerol 3-phosphate + NADP(+) = dihydroxyacetone phosphate + NADPH + H(+) [RHEA:11096]
